DNA replication in Haplochromis burtoni

Class: Genetic information processing. Proteins placed by automatic annotation (unreviewed entries).

Member: ribonucleoside-diphosphate reductase (EC 1.17.4.1). Genes: ENSHBUG00000003078.1 (A0A3Q2WCL9), ENSHBUG00000001902.1 (A0A3Q3BIK7)
  a 2'-deoxyribonucleoside 5'-diphosphate + [thioredoxin]-disulfide + H2O = a ribonucleoside 5'-diphosphate + [thioredoxin]-dithiol [RHEA:23252]
